A KEGG organism pathway
Organism: Cotesia typhae (Eukaryotes > Animals > Insects > Hymenoptera)
Derived from the reference map by orthology, which does not show that the pathway is active here.
Only part of this genome's gene assignments is listed here.

Reactions:
OPC8-CoA => trans-2-Enoyl-OPC8-CoA. OPC8-CoA + FAD <=> trans-2-Enoyl-OPC8-CoA + FADH2 (R07888, EC 1.3.3.6). Catalysed by acyl-CoA oxidase: 141524569, 141531848, 141534148.
OPC6-CoA => trans-2-Enoyl-OPC6-CoA. OPC6-CoA + FAD <=> trans-2-Enoyl-OPC6-CoA + FADH2 (R07892, EC 1.3.3.6). Catalysed by acyl-CoA oxidase: 141524569, 141531848, 141534148.
OPC4-CoA => trans-2-Enoyl-OPC4-CoA. OPC4-CoA + FAD <=> trans-2-Enoyl-OPC4-CoA + FADH2 (R07896, EC 1.3.3.6). Catalysed by acyl-CoA oxidase: 141524569, 141531848, 141534148.
Phosphatidylcholine => (9Z,12Z,15Z)-Octadecatrienoic acid. Phosphatidylcholine + H2O <=> 1-Acyl-sn-glycero-3-phosphocholine + (9Z,12Z,15Z)-Octadecatrienoic acid (R07859, EC 3.1.1.4). Catalysed by secretory phospholipase A2: Gxivspla2 (141526624), 141534170.

Name of this pathway: alpha-Linolenic acid metabolism - Cotesia typhae
KEGG pathway ctyp00592
Class: Metabolism > Lipid metabolism
